Tp57577_TGAC_v2_gene3043 targets
Trifolium pratense, PlantRegMap

Method: promoter scan with the factor's binding motif, no further support

Genes with the motif in their promoter (218):
Tp57577_TGAC_v2_gene10480, Tp57577_TGAC_v2_gene10553, Tp57577_TGAC_v2_gene10659, Tp57577_TGAC_v2_gene1070, Tp57577_TGAC_v2_gene10897, Tp57577_TGAC_v2_gene10983, Tp57577_TGAC_v2_gene1103, Tp57577_TGAC_v2_gene11401, Tp57577_TGAC_v2_gene11516, Tp57577_TGAC_v2_gene11658, Tp57577_TGAC_v2_gene11755, Tp57577_TGAC_v2_gene11833, Tp57577_TGAC_v2_gene11853, Tp57577_TGAC_v2_gene11970, Tp57577_TGAC_v2_gene12814, Tp57577_TGAC_v2_gene13021, Tp57577_TGAC_v2_gene13159, Tp57577_TGAC_v2_gene13343, Tp57577_TGAC_v2_gene13728, Tp57577_TGAC_v2_gene13753, Tp57577_TGAC_v2_gene14011, Tp57577_TGAC_v2_gene14084, Tp57577_TGAC_v2_gene14180, Tp57577_TGAC_v2_gene14392, Tp57577_TGAC_v2_gene14468,
Tp57577_TGAC_v2_gene14523, Tp57577_TGAC_v2_gene14594, Tp57577_TGAC_v2_gene1463, Tp57577_TGAC_v2_gene14843, Tp57577_TGAC_v2_gene15146, Tp57577_TGAC_v2_gene15261, Tp57577_TGAC_v2_gene15302, Tp57577_TGAC_v2_gene15317, Tp57577_TGAC_v2_gene15373, Tp57577_TGAC_v2_gene15497, Tp57577_TGAC_v2_gene1557, Tp57577_TGAC_v2_gene15984, Tp57577_TGAC_v2_gene16055, Tp57577_TGAC_v2_gene16235, Tp57577_TGAC_v2_gene16293, Tp57577_TGAC_v2_gene16493, Tp57577_TGAC_v2_gene16511, Tp57577_TGAC_v2_gene17150, Tp57577_TGAC_v2_gene17311, Tp57577_TGAC_v2_gene17489, Tp57577_TGAC_v2_gene17787, Tp57577_TGAC_v2_gene17791, Tp57577_TGAC_v2_gene17853, Tp57577_TGAC_v2_gene18525, Tp57577_TGAC_v2_gene18745,
Tp57577_TGAC_v2_gene19414, Tp57577_TGAC_v2_gene19503, Tp57577_TGAC_v2_gene19602, Tp57577_TGAC_v2_gene19721, Tp57577_TGAC_v2_gene19780, Tp57577_TGAC_v2_gene19793, Tp57577_TGAC_v2_gene20119, Tp57577_TGAC_v2_gene20495, Tp57577_TGAC_v2_gene20538, Tp57577_TGAC_v2_gene20636, Tp57577_TGAC_v2_gene2068, Tp57577_TGAC_v2_gene20815, Tp57577_TGAC_v2_gene21161, Tp57577_TGAC_v2_gene21326, Tp57577_TGAC_v2_gene2165, Tp57577_TGAC_v2_gene22217, Tp57577_TGAC_v2_gene22335, Tp57577_TGAC_v2_gene22512, Tp57577_TGAC_v2_gene2269, Tp57577_TGAC_v2_gene22713, Tp57577_TGAC_v2_gene22716, Tp57577_TGAC_v2_gene2322, Tp57577_TGAC_v2_gene23340, Tp57577_TGAC_v2_gene23874, Tp57577_TGAC_v2_gene24039,
Tp57577_TGAC_v2_gene24249, Tp57577_TGAC_v2_gene24321, Tp57577_TGAC_v2_gene24414, Tp57577_TGAC_v2_gene24639, Tp57577_TGAC_v2_gene24826, Tp57577_TGAC_v2_gene24842, Tp57577_TGAC_v2_gene24978, Tp57577_TGAC_v2_gene25275, Tp57577_TGAC_v2_gene25313, Tp57577_TGAC_v2_gene2552, Tp57577_TGAC_v2_gene25699, Tp57577_TGAC_v2_gene26022, Tp57577_TGAC_v2_gene2609, Tp57577_TGAC_v2_gene26177, Tp57577_TGAC_v2_gene26777, Tp57577_TGAC_v2_gene26992, Tp57577_TGAC_v2_gene27126, Tp57577_TGAC_v2_gene27211, Tp57577_TGAC_v2_gene27327, Tp57577_TGAC_v2_gene27347, Tp57577_TGAC_v2_gene27401, Tp57577_TGAC_v2_gene27539, Tp57577_TGAC_v2_gene27820, Tp57577_TGAC_v2_gene27846, Tp57577_TGAC_v2_gene28085,
Tp57577_TGAC_v2_gene28320, Tp57577_TGAC_v2_gene28349, Tp57577_TGAC_v2_gene28577, Tp57577_TGAC_v2_gene28752, Tp57577_TGAC_v2_gene28975, Tp57577_TGAC_v2_gene29009, Tp57577_TGAC_v2_gene29169, Tp57577_TGAC_v2_gene29391, Tp57577_TGAC_v2_gene29518, Tp57577_TGAC_v2_gene29534, Tp57577_TGAC_v2_gene29697, Tp57577_TGAC_v2_gene29779, Tp57577_TGAC_v2_gene29804, Tp57577_TGAC_v2_gene2991, Tp57577_TGAC_v2_gene30198, Tp57577_TGAC_v2_gene30209, Tp57577_TGAC_v2_gene30333, Tp57577_TGAC_v2_gene30349, Tp57577_TGAC_v2_gene30742, Tp57577_TGAC_v2_gene30817, Tp57577_TGAC_v2_gene30941, Tp57577_TGAC_v2_gene31504, Tp57577_TGAC_v2_gene31566, Tp57577_TGAC_v2_gene31621, Tp57577_TGAC_v2_gene31626,
Tp57577_TGAC_v2_gene31719, Tp57577_TGAC_v2_gene31817, Tp57577_TGAC_v2_gene31820, Tp57577_TGAC_v2_gene32238, Tp57577_TGAC_v2_gene32383, Tp57577_TGAC_v2_gene32511, Tp57577_TGAC_v2_gene32625, Tp57577_TGAC_v2_gene32691, Tp57577_TGAC_v2_gene32903, Tp57577_TGAC_v2_gene33152, Tp57577_TGAC_v2_gene33180, Tp57577_TGAC_v2_gene33494, Tp57577_TGAC_v2_gene3351, Tp57577_TGAC_v2_gene33547, Tp57577_TGAC_v2_gene33685, Tp57577_TGAC_v2_gene33789, Tp57577_TGAC_v2_gene34162, Tp57577_TGAC_v2_gene34180, Tp57577_TGAC_v2_gene34209, Tp57577_TGAC_v2_gene34212, Tp57577_TGAC_v2_gene3424, Tp57577_TGAC_v2_gene34633, Tp57577_TGAC_v2_gene34718, Tp57577_TGAC_v2_gene3478, Tp57577_TGAC_v2_gene34919,
Tp57577_TGAC_v2_gene34998, Tp57577_TGAC_v2_gene35077, Tp57577_TGAC_v2_gene35358, Tp57577_TGAC_v2_gene35549, Tp57577_TGAC_v2_gene35605, Tp57577_TGAC_v2_gene35628, Tp57577_TGAC_v2_gene35720, Tp57577_TGAC_v2_gene36233, Tp57577_TGAC_v2_gene3635, Tp57577_TGAC_v2_gene3637, Tp57577_TGAC_v2_gene36406, Tp57577_TGAC_v2_gene36408, Tp57577_TGAC_v2_gene36561, Tp57577_TGAC_v2_gene36918, Tp57577_TGAC_v2_gene36968, Tp57577_TGAC_v2_gene3709, Tp57577_TGAC_v2_gene37185, Tp57577_TGAC_v2_gene37227, Tp57577_TGAC_v2_gene37546, Tp57577_TGAC_v2_gene37556, Tp57577_TGAC_v2_gene37933, Tp57577_TGAC_v2_gene38018, Tp57577_TGAC_v2_gene3831, Tp57577_TGAC_v2_gene38690, Tp57577_TGAC_v2_gene38702,
Tp57577_TGAC_v2_gene38750, Tp57577_TGAC_v2_gene38912, Tp57577_TGAC_v2_gene39217, Tp57577_TGAC_v2_gene39362, Tp57577_TGAC_v2_gene39589, Tp57577_TGAC_v2_gene39928, Tp57577_TGAC_v2_gene39999, Tp57577_TGAC_v2_gene40120, Tp57577_TGAC_v2_gene40186, Tp57577_TGAC_v2_gene40225, Tp57577_TGAC_v2_gene4034, Tp57577_TGAC_v2_gene40409, Tp57577_TGAC_v2_gene4482, Tp57577_TGAC_v2_gene4616, Tp57577_TGAC_v2_gene5531, Tp57577_TGAC_v2_gene6323, Tp57577_TGAC_v2_gene6484, Tp57577_TGAC_v2_gene6800, Tp57577_TGAC_v2_gene6922, Tp57577_TGAC_v2_gene6949, Tp57577_TGAC_v2_gene7041, Tp57577_TGAC_v2_gene7059, Tp57577_TGAC_v2_gene7110, Tp57577_TGAC_v2_gene73, Tp57577_TGAC_v2_gene7489,
Tp57577_TGAC_v2_gene7508, Tp57577_TGAC_v2_gene7602, Tp57577_TGAC_v2_gene768, Tp57577_TGAC_v2_gene7746, Tp57577_TGAC_v2_gene7793, Tp57577_TGAC_v2_gene7857, Tp57577_TGAC_v2_gene7978, Tp57577_TGAC_v2_gene8068, Tp57577_TGAC_v2_gene9148, Tp57577_TGAC_v2_gene9250, Tp57577_TGAC_v2_gene9400, Tp57577_TGAC_v2_gene9419, Tp57577_TGAC_v2_gene9565, Tp57577_TGAC_v2_gene9603, Tp57577_TGAC_v2_gene9637, Tp57577_TGAC_v2_gene970, Tp57577_TGAC_v2_gene9722, Tp57577_TGAC_v2_gene9900
